# Valine, leucine and isoleucine biosynthesis - Microbacterium foliorum
KEGG pathway mfol00290
Organism: Microbacterium foliorum (Prokaryotes > Bacteria > Actinomycetota > Microbacterium)
The steps and any description are KEGG's general ones. This genome's genes are matched to them by orthology.
Class: Metabolism > Amino acid metabolism

[Valine/isoleucine biosynthesis, pyruvate => valine / 2-oxobutanoate => isoleucine (module M00019, complete in this genome)]
1. Pyruvate => (S)-2-Acetolactate. (S)-2-Acetolactate + CO2 <=> 2 Pyruvate (R00226, EC 2.2.1.6). Catalysed by acetolactate synthase I/II/III large subunit: DXT68_07240, DXT68_04865; acetolactate synthase I/III small subunit: DXT68_07245.
2. (S)-2-Acetolactate <=> 3-Hydroxy-3-methyl-2-oxobutanoic acid (R05071, EC 1.1.1.86). Catalysed by ketol-acid reductoisomerase: DXT68_07250.
3. 3-Hydroxy-3-methyl-2-oxobutanoic acid <=> (R)-2,3-Dihydroxy-3-methylbutanoate. (R)-2,3-Dihydroxy-3-methylbutanoate + NADP+ <=> 3-Hydroxy-3-methyl-2-oxobutanoic acid + NADPH + H+ (R04440, EC 1.1.1.86). Catalysed by ketol-acid reductoisomerase: DXT68_07250.
- Alternative to steps 2-3: (S)-2-Acetolactate => (R)-2,3-Dihydroxy-3-methylbutanoate. (R)-2,3-Dihydroxy-3-methylbutanoate + NADP+ <=> (S)-2-Acetolactate + NADPH + H+ (R04439, EC 1.1.1.86). Catalysed by ketol-acid reductoisomerase: DXT68_07250.
4. (R)-2,3-Dihydroxy-3-methylbutanoate => 3-Methyl-2-oxobutanoic acid. (R)-2,3-Dihydroxy-3-methylbutanoate <=> 3-Methyl-2-oxobutanoic acid + H2O (R04441, EC 4.2.1.9). Catalysed by dihydroxy-acid dehydratase: ilvD (DXT68_07235).
5. 3-Methyl-2-oxobutanoic acid => L-Valine. L-Valine + 2-Oxoglutarate <=> 3-Methyl-2-oxobutanoic acid + L-Glutamate (R01214, EC 2.6.1.42). Catalysed by branched-chain amino acid aminotransferase: DXT68_07290.
6. New starting compound: 2-Oxobutanoate => (S)-2-Aceto-2-hydroxybutanoate. Pyruvate + 2-Oxobutanoate <=> (S)-2-Aceto-2-hydroxybutanoate + CO2 (R08648, EC 2.2.1.6). Catalysed by acetolactate synthase I/II/III large subunit: DXT68_07240, DXT68_04865; acetolactate synthase I/III small subunit: DXT68_07245.
7. (S)-2-Aceto-2-hydroxybutanoate <=> (R)-3-Hydroxy-3-methyl-2-oxopentanoate (R05069, EC 1.1.1.86). Catalysed by ketol-acid reductoisomerase: DXT68_07250.
8. (R)-3-Hydroxy-3-methyl-2-oxopentanoate <=> (R)-2,3-Dihydroxy-3-methylpentanoate. (R)-2,3-Dihydroxy-3-methylpentanoate + NADP+ <=> (R)-3-Hydroxy-3-methyl-2-oxopentanoate + NADPH + H+ (R05068, EC 1.1.1.86). Catalysed by ketol-acid reductoisomerase: DXT68_07250.
9. (R)-2,3-Dihydroxy-3-methylpentanoate => (S)-3-Methyl-2-oxopentanoic acid. (R)-2,3-Dihydroxy-3-methylpentanoate <=> (S)-3-Methyl-2-oxopentanoic acid + H2O (R05070, EC 4.2.1.9). Catalysed by dihydroxy-acid dehydratase: ilvD.
10. (S)-3-Methyl-2-oxopentanoic acid => L-Isoleucine. L-Isoleucine + 2-Oxoglutarate <=> (S)-3-Methyl-2-oxopentanoic acid + L-Glutamate (R02199, EC 2.6.1.42). Catalysed by branched-chain amino acid aminotransferase: DXT68_07290.

[Leucine biosynthesis, 2-oxoisovalerate => 2-oxoisocaproate (module M00432, complete in this genome)]
1. 3-Methyl-2-oxobutanoic acid + Acetyl-CoA => alpha-Isopropylmalate. alpha-Isopropylmalate + CoA <=> Acetyl-CoA + 3-Methyl-2-oxobutanoic acid + H2O (R01213, EC 2.3.3.13). Catalysed by 2-isopropylmalate synthase: leuA (DXT68_09700), DXT68_12255.
2. alpha-Isopropylmalate <=> (2R,3S)-3-Isopropylmalate. alpha-Isopropylmalate <=> 2-Isopropylmaleate + H2O (R03968, EC 4.2.1.33). Catalysed by 3-isopropylmalate/(R)-2-methylmalate dehydratase large subunit: leuC (DXT68_07410); 3-isopropylmalate/(R)-2-methylmalate dehydratase small subunit: leuD (DXT68_07415). Then: (2R,3S)-3-Isopropylmalate <=> 2-Isopropylmaleate + H2O (R04001, EC 4.2.1.33). Catalysed by 3-isopropylmalate/(R)-2-methylmalate dehydratase large subunit: leuC; 3-isopropylmalate/(R)-2-methylmalate dehydratase small subunit: leuD.
3. (2R,3S)-3-Isopropylmalate => 4-Methyl-2-oxopentanoate. (2R,3S)-3-Isopropylmalate + NAD+ <=> (2S)-2-Isopropyl-3-oxosuccinate + NADH + H+ (R04426, EC 1.1.1.85). Catalysed by 3-isopropylmalate dehydrogenase: DXT68_07285. Then: 4-Methyl-2-oxopentanoate + CO2 <=> (2S)-2-Isopropyl-3-oxosuccinate (R01652). Non-enzymatic.

[Isoleucine biosynthesis, pyruvate => 2-oxobutanoate (module M00535, partly present)]
1. Pyruvate => (R)-2-Methylmalate. Reaction R07399. No gene is listed for this step.
2. (R)-2-Methylmalate => 2-Methylmaleate. (R)-2-Methylmalate <=> 2-Methylmaleate + H2O (R03896, EC 4.2.1.35). Catalysed by 3-isopropylmalate/(R)-2-methylmalate dehydratase large subunit: leuC; 3-isopropylmalate/(R)-2-methylmalate dehydratase small subunit: leuD.
3. 2-Methylmaleate => D-erythro-3-Methylmalate. 2-Methylmaleate + H2O <=> D-erythro-3-Methylmalate (R03898, EC 4.2.1.35). Catalysed by 3-isopropylmalate/(R)-2-methylmalate dehydratase large subunit: leuC; 3-isopropylmalate/(R)-2-methylmalate dehydratase small subunit: leuD.
4. D-erythro-3-Methylmalate => 2-Oxobutanoate. 2-Oxobutanoate + CO2 + NADH + H+ <=> D-erythro-3-Methylmalate + NAD+ (R00994, EC 1.1.1.85). Catalysed by 3-isopropylmalate dehydrogenase: DXT68_07285.

[Further reactions]
- L-Threonine => 2-Oxobutanoate. L-Threonine <=> 2-Oxobutanoate + Ammonia (R00996, EC 4.3.1.19). Catalysed by threonine dehydratase: DXT68_05370.
- 3-Methyl-2-oxobutanoic acid <=> L-Valine. L-Valine + Pyruvate <=> 3-Methyl-2-oxobutanoic acid + L-Alanine (R01215, EC 2.6.1.66). Catalysed by alanine-synthesizing transaminase: DXT68_06225.
- L-Leucine <=> 4-Methyl-2-oxopentanoate. L-Leucine + 2-Oxoglutarate <=> 4-Methyl-2-oxopentanoate + L-Glutamate (R01090, EC 2.6.1.42). Catalysed by branched-chain amino acid aminotransferase: DXT68_07290.

[Modules complete in this genome]
- Valine/isoleucine biosynthesis, pyruvate => valine / 2-oxobutanoate => isoleucine (M00019)
- Isoleucine biosynthesis, threonine => 2-oxobutanoate => isoleucine (M00570)
- Leucine biosynthesis, 2-oxoisovalerate => 2-oxoisocaproate (M00432)
